Siroheme biosynthesis in Anaerotruncus massiliensis (ex Liu et al. 2021)

Class: Porphyrin-containing compound metabolism. Proteins placed by automatic annotation (unreviewed entries).

Sub-pathway: sirohydrochlorin from precorrin-2
Step 1 of 1: precorrin-2 dehydrogenase (EC 1.3.1.76). Genes: cobK (D4A47_00215, A0A498CPJ5)
  precorrin-2 + NAD(+) = sirohydrochlorin + NADH + 2 H(+) [RHEA:15613]
Step 1 of 1: precorrin-2 dehydrogenase (EC 1.3.1.76); glutamyl-tRNA reductase (EC 1.2.1.70). Genes: hemA (D4A47_03865, A0A498CPQ1)
  precorrin-2 + NAD(+) = sirohydrochlorin + NADH + 2 H(+) [RHEA:15613]
  (S)-4-amino-5-oxopentanoate + tRNA(Glu) + NADP(+) = L-glutamyl-tRNA(Glu) + NADPH + H(+) [RHEA:12344]
